Ubiquinone and other terpenoid-quinone biosynthesis - Vreelandella sp. SM1641
KEGG pathway vrs00130
Organism: Vreelandella sp. SM1641 (Prokaryotes > Bacteria > other Gammaproteobacteria > Vreelandella)
Projected from a reference pathway through KEGG orthologs, so not all of it need apply to this organism.
Class: Metabolism > Metabolism of cofactors and vitamins

## Ubiquinone biosynthesis, prokaryotes, chorismate (+ polyprenyl-PP) => ubiquinol (module M00117, complete in this genome)
1) Chorismate <=> 4-Hydroxybenzoate. 4-Hydroxybenzoate + Pyruvate <=> Chorismate (R01302, EC 4.1.3.40). Catalysed by chorismate lyase: V8F66_21455.
2) 4-Hydroxybenzoate + all-trans-Polyprenyl diphosphate => 4-Hydroxy-3-polyprenylbenzoate. all-trans-Polyprenyl diphosphate + 4-Hydroxybenzoate <=> 4-Hydroxy-3-polyprenylbenzoate + Diphosphate (R05000, EC 2.5.1.39). Catalysed by 4-hydroxybenzoate polyprenyltransferase: ubiA (V8F66_21450).
3) 4-Hydroxy-3-polyprenylbenzoate => 2-Polyprenylphenol. 2-Polyprenylphenol + CO2 <=> 4-Hydroxy-3-polyprenylbenzoate (R04985, EC 4.1.1.98). Catalysed by 4-hydroxy-3-polyprenylbenzoate decarboxylase: ubiD (V8F66_02555); flavin prenyltransferase: V8F66_12320.
4) 2-Polyprenylphenol => 2-Polyprenyl-6-hydroxyphenol. 2-Polyprenylphenol + NADPH + H+ + Oxygen <=> 2-Polyprenyl-6-hydroxyphenol + NADP+ + H2O (R08768, EC 1.14.13.240). Catalysed by 2-polyprenylphenol 6-hydroxylase: V8F66_00150.
5) 2-Polyprenyl-6-hydroxyphenol => 2-Polyprenyl-6-methoxyphenol. 2-Polyprenyl-6-hydroxyphenol + S-Adenosyl-L-methionine <=> 2-Polyprenyl-6-methoxyphenol + S-Adenosyl-L-homocysteine (R08769, EC 2.1.1.222). Catalysed by 2-polyprenyl-6-hydroxyphenyl methylase / 3-demethylubiquinone-9 3-methyltransferase: ubiG (V8F66_10715).
6) 2-Polyprenyl-6-methoxyphenol => 2-Methoxy-6-all-trans-polyprenyl-1,4-benzoquinol. 2-Polyprenyl-6-methoxyphenol + Oxygen <=> 2-Methoxy-6-all-trans-polyprenyl-1,4-benzoquinol + H2O (R12658, EC 1.14.13.-). Catalysed by 2-octaprenyl-6-methoxyphenol hydroxylase: ubiH (V8F66_00145).
7) 2-Methoxy-6-all-trans-polyprenyl-1,4-benzoquinol => 5-Methoxy-2-methyl-3-(all-trans-polyprenyl)benzene-1,4-diol. S-Adenosyl-L-methionine + 2-Methoxy-6-all-trans-polyprenyl-1,4-benzoquinol <=> S-Adenosyl-L-homocysteine + 5-Methoxy-2-methyl-3-(all-trans-polyprenyl)benzene-1,4-diol (R09737, EC 2.1.1.201). Catalysed by demethylmenaquinone methyltransferase / 2-methoxy-6-polyprenyl-1,4-benzoquinol methylase: ubiE (V8F66_16830).
8) 5-Methoxy-2-methyl-3-(all-trans-polyprenyl)benzene-1,4-diol => 3-Demethylubiquinol. 5-Methoxy-2-methyl-3-(all-trans-polyprenyl)benzene-1,4-diol + Reduced acceptor + Oxygen <=> 3-Demethylubiquinol + Acceptor + H2O (R12067, EC 1.14.99.60). Catalysed by 3-demethoxyubiquinol 3-hydroxylase: V8F66_03445; 3-demethoxyubiquinol 3-hydroxylase: coq7 (V8F66_13585).
9) 3-Demethylubiquinol => Ubiquinol. S-Adenosyl-L-methionine + 3-Demethylubiquinol <=> S-Adenosyl-L-homocysteine + Ubiquinol (R12657, EC 2.1.1.64). Catalysed by 2-polyprenyl-6-hydroxyphenyl methylase / 3-demethylubiquinone-9 3-methyltransferase: ubiG.

## Menaquinone biosynthesis, chorismate (+ polyprenyl-PP) => menaquinol (module M00116, partly present)
1) Chorismate <=> Isochorismate (R01717, EC 5.4.4.2). Catalysed by menaquinone-specific isochorismate synthase: V8F66_18600.
2) Isochorismate => 2-Succinyl-5-enolpyruvyl-6-hydroxy-3-cyclohexene-1-carboxylate. Isochorismate + 2-Oxoglutarate <=> 2-Succinyl-5-enolpyruvyl-6-hydroxy-3-cyclohexene-1-carboxylate + CO2 (R08165, EC 2.2.1.9). Catalysed by 2-succinyl-5-enolpyruvyl-6-hydroxy-3-cyclohexene-1-carboxylate synthase: menD (V8F66_18595).
3) 2-Succinyl-5-enolpyruvyl-6-hydroxy-3-cyclohexene-1-carboxylate => (1R,6R)-6-Hydroxy-2-succinylcyclohexa-2,4-diene-1-carboxylate. 2-Succinyl-5-enolpyruvyl-6-hydroxy-3-cyclohexene-1-carboxylate <=> (1R,6R)-6-Hydroxy-2-succinylcyclohexa-2,4-diene-1-carboxylate + Pyruvate (R08166, EC 4.2.99.20). Catalysed by 2-succinyl-6-hydroxy-2,4-cyclohexadiene-1-carboxylate synthase: menH (V8F66_18590).
4) (1R,6R)-6-Hydroxy-2-succinylcyclohexa-2,4-diene-1-carboxylate => 2-Succinylbenzoate. 2-Succinylbenzoate + H2O <=> (1R,6R)-6-Hydroxy-2-succinylcyclohexa-2,4-diene-1-carboxylate (R04031, EC 4.2.1.113). Catalysed by o-succinylbenzoate synthase: menC (V8F66_18555).
5) 2-Succinylbenzoate => 2-Succinylbenzoyl-CoA. ATP + 2-Succinylbenzoate + CoA <=> AMP + Diphosphate + 2-Succinylbenzoyl-CoA (R04030, EC 6.2.1.26). Catalysed by o-succinylbenzoate---CoA ligase: menE (V8F66_18550).
6) 2-Succinylbenzoyl-CoA <=> 1,4-Dihydroxy-2-naphthoyl-CoA. 2-Succinylbenzoyl-CoA <=> 1,4-Dihydroxy-2-naphthoyl-CoA + H2O (R07263, EC 4.1.3.36). Catalysed by naphthoate synthase: menB (V8F66_18560).
7) 1,4-Dihydroxy-2-naphthoyl-CoA => 1,4-Dihydroxy-2-naphthoate. Reaction R07262. No gene is listed for this step.
8) 1,4-Dihydroxy-2-naphthoate + all-trans-Polyprenyl diphosphate => Demethylmenaquinol. all-trans-Polyprenyl diphosphate + 1,4-Dihydroxy-2-naphthoate <=> Demethylmenaquinol + Diphosphate + CO2 (R10757, EC 2.5.1.74). Catalysed by 1,4-dihydroxy-2-naphthoate polyprenyltransferase: V8F66_18605.
9) Demethylmenaquinol => Menaquinol. Demethylmenaquinol + S-Adenosyl-L-methionine <=> Menaquinol + S-Adenosyl-L-homocysteine (R09736, EC 2.1.1.163). Catalysed by demethylmenaquinone methyltransferase / 2-methoxy-6-polyprenyl-1,4-benzoquinol methylase: ubiE.

## Further reactions
Phylloquinone => Phylloquinol. Phylloquinone + NADH + H+ <=> Phylloquinol + NAD+ (R03816, EC 1.6.5.2). Catalysed by NAD(P)H dehydrogenase (quinone): V8F66_14735; NAD(P)H dehydrogenase (quinone): wrbA (V8F66_10865), wrbA (V8F66_13880).
Links 2-Polyprenyl-3-methyl-6-methoxy-1,4-benzoquinone and 2-Polyprenyl-3-methyl-5-hydroxy-6-methoxy-1,4-benzoquinone. 2-Polyprenyl-3-methyl-6-methoxy-1,4-benzoquinone + Reduced acceptor + Oxygen <=> 2-Polyprenyl-3-methyl-5-hydroxy-6-methoxy-1,4-benzoquinone + Acceptor + H2O (R08775, EC 1.14.13.-). Catalysed by 3-demethoxyubiquinol 3-hydroxylase: V8F66_03445; 3-demethoxyubiquinol 3-hydroxylase: coq7.
Menaquinone => Menaquinol. Menaquinone + H+ + NADH <=> Menaquinol + NAD+ (R02964, EC 1.6.5.2). Catalysed by NAD(P)H dehydrogenase (quinone): V8F66_14735; NAD(P)H dehydrogenase (quinone): wrbA.
4-Hydroxybenzoyl-CoA => 4-Hydroxybenzoate. 4-Hydroxybenzoyl-CoA + H2O <=> 4-Hydroxybenzoate + CoA (R01301, EC 3.1.2.23). Catalysed by 4-hydroxybenzoyl-CoA thioesterase: V8F66_17390, V8F66_21015.
2-Polyprenyl-6-methoxyphenol + Oxygen <=> 2-Polyprenyl-6-methoxy-1,4-benzoquinone + H2O (R08773, EC 1.14.13.-). Catalysed by 2-octaprenyl-6-methoxyphenol hydroxylase: ubiH.
2-Polyprenyl-6-methoxy-1,4-benzoquinone + S-Adenosyl-L-methionine <=> 2-Polyprenyl-3-methyl-6-methoxy-1,4-benzoquinone + S-Adenosyl-L-homocysteine (R08774). Catalysed by demethylmenaquinone methyltransferase / 2-methoxy-6-polyprenyl-1,4-benzoquinol methylase: ubiE.

## Modules complete in this genome
Ubiquinone biosynthesis, prokaryotes, chorismate (+ polyprenyl-PP) => ubiquinol (M00117)
